Putative Transporters in Legionella steelei IMVS3376
Subsystem of EMBL GEMs Legionella steelei IMVS3376, a genome-scale metabolic model of Legionella steelei IMVS3376. It holds 4 reactions and 5 genes.
The model file names no subsystems; reactions are grouped by the subsystem or pathway that their identifiers have in BiGG, VMH, KEGG or MetaCyc, so a group may be only a fragment of its pathway.

1. D-galactarte transport via proton symport, reversible
   D-Galactarate [extracellular space] + H+ [extracellular space] ⇌ D-Galactarate [cytosol] + H+ [cytosol]
   Genes: WP_083504012.1

2. D-glucarate transport via proton symport, reversible
   D-Glucarate [extracellular space] + H+ [extracellular space] ⇌ D-Glucarate [cytosol] + H+ [cytosol]
   Genes: WP_058509349.1 or WP_058512463.1 or WP_083504012.1

3. 4-aminobutyrate/glutamate antiport
   4-Aminobutanoate [cytosol] + L-Glutamate [extracellular space] ⇌ L-Glutamate [cytosol] + 4-Aminobutanoate [extracellular space]
   Genes: WP_058509897.1

4. 3-hydroxycinnamic acid transport via proton symport, reversible
   3-hydroxycinnamic acid [extracellular space] + H+ [extracellular space] ⇌ 3-hydroxycinnamic acid [cytosol] + H+ [cytosol]
   Genes: WP_058512253.1